Pathway: Oxidative phosphorylation - Canis lupus familiaris (dog)
KEGG pathway cfa00190
Organism: Canis lupus familiaris (dog) (Eukaryotes > Animals > Mammals > Carnivora)
Projected from a reference pathway through KEGG orthologs, so not all of it need apply to this organism.
Class: Metabolism > Energy metabolism

Reactions:
* Succinate + Quinone => Fumarate + Hydroquinone. Quinone + Succinate <=> Hydroquinone + Fumarate (R02164, EC 1.3.5.1). Catalysed by succinate dehydrogenase (ubiquinone) flavoprotein subunit: SDHA (478634); succinate dehydrogenase (ubiquinone) iron-sulfur subunit: SDHB (478217); succinate dehydrogenase (ubiquinone) cytochrome b560 subunit: SDHC (478983).
* Ubiquinone + NADH + H+ => Ubiquinol + NAD+. Ubiquinone + NADH + H+ + 4 H+ <=> Ubiquinol + NAD+ + 4 H+ (R11945, EC 7.1.1.2). Catalysed by NADH-ubiquinone oxidoreductase chain 1: ND1 (804476); NADH-ubiquinone oxidoreductase chain 2: ND2 (804477); NADH-ubiquinone oxidoreductase chain 3: ND3 (804481); NADH-ubiquinone oxidoreductase chain 4: ND4 (804483); NADH-ubiquinone oxidoreductase chain 4L: ND4L (804482); NADH-ubiquinone oxidoreductase chain 5: ND5 (804484); NADH-ubiquinone oxidoreductase chain 6: ND6 (804485); NADH dehydrogenase (ubiquinone) Fe-S protein 1: NDUFS1 (478880); NADH dehydrogenase (ubiquinone) Fe-S protein 2: NDUFS2 (478981); NADH dehydrogenase (ubiquinone) Fe-S protein 3: NDUFS3 (475978); NADH dehydrogenase (ubiquinone) Fe-S protein 7: NDUFS7 (476754); NADH dehydrogenase (ubiquinone) Fe-S protein 8: NDUFS8 (610413); NADH dehydrogenase (ubiquinone) flavoprotein 1: NDUFV1 (476004); NADH dehydrogenase (ubiquinone) flavoprotein 2: NDUFV2 (480204).
* Ubiquinone + Succinate <=> Ubiquinol + Fumarate (R13223, EC 1.3.5.1). Catalysed by succinate dehydrogenase (ubiquinone) flavoprotein subunit: SDHA; succinate dehydrogenase (ubiquinone) iron-sulfur subunit: SDHB.

Other genes on the map:
* 100682717: F-type H+-transporting ATPase subunit c [K02128]
* 100682783: F-type H+-transporting ATPase subunit 6 [K02131]
* 100682956: NADH dehydrogenase (ubiquinone) 1 alpha subcomplex subunit 4 [K03948]
* 100683076: cytochrome c oxidase subunit 7b [K02271]
* 100683222: F-type H+-transporting ATPase subunit e [K02129]
* 100683682: NADH dehydrogenase (ubiquinone) 1 alpha/beta subcomplex 1, acyl-carrier protein [K03955]
* 100683828: ubiquinol-cytochrome c reductase subunit 7 [K00417]
* NDUFB2 (100683846): NADH dehydrogenase [ubiquinone] 1 beta subcomplex subunit 2, mitochondrial [K03958]
* 100683951: NADH dehydrogenase (ubiquinone) 1 alpha subcomplex subunit 5 [K03949]
* 100684768: NADH dehydrogenase (ubiquinone) 1 alpha subcomplex subunit 4 [K03948]
* ATP5ME (100684805): ATP synthase subunit e, mitochondrial [K02129]
* 100684842: cytochrome c oxidase subunit 7b [K02271]
* 100684983: cytochrome c oxidase subunit 7b [K02271]
* 100684996: F-type H+-transporting ATPase subunit d [K02138]
* 100685007: F-type H+-transporting ATPase subunit c [K02128]
* 100685227: F-type H+-transporting ATPase subunit c [K02128]
* 100685720: F-type H+-transporting ATPase subunit 6 [K02131]
* 100686500: cytochrome c oxidase subunit 7a [K02270]
* 100686510: cytochrome c oxidase subunit 7b [K02271]
* 100686580: cytochrome c oxidase subunit 6b [K02267]
* 100686889: NADH dehydrogenase (ubiquinone) 1 alpha subcomplex subunit 4 [K03948]
* NDUFB6 (100687033): NADH dehydrogenase [ubiquinone] 1 beta subcomplex subunit 6 [K03962]
* COX7B2 (100687434): cytochrome c oxidase subunit 7B2, mitochondrial [K02271]
* ATP5MG (100687598): ATP synthase subunit g, mitochondrial [K02140]
* 100688724: NADH dehydrogenase (ubiquinone) 1 alpha subcomplex subunit 4 [K03948]
* 100688835: NADH dehydrogenase (ubiquinone) 1 alpha subcomplex subunit 5 [K03949]
* 100689004: cytochrome c [K08738]
* 100855425: F-type H+-transporting ATPase subunit g [K02140]
* 100855914: NADH dehydrogenase (ubiquinone) 1 alpha subcomplex subunit 3 [K03947]
* NDUFB3 (100855975): NADH dehydrogenase [ubiquinone] 1 beta subcomplex subunit 3 isoform X2 [K03959]
* COXFA4 (100856334): cytochrome c oxidase subunit NDUFA4 [K03948]
* 102151342: F-type H+-transporting ATPase subunit d [K02138]
* 102151506: NADH dehydrogenase (ubiquinone) 1 alpha subcomplex subunit 3 [K03947]
* 102151754: cytochrome c oxidase subunit 7c [K02272]
* 102151856: F-type H+-transporting ATPase subunit f [K02130]
* 102152234: V-type H+-transporting ATPase subunit e [K02153]
* 102152785: cytochrome c oxidase subunit 7b [K02271]
* 102153059: cytochrome c oxidase subunit 7c [K02272]
* ATP5F1E (102153397): ATP synthase subunit epsilon, mitochondrial [K02135]
* 102154025: NADH dehydrogenase (ubiquinone) 1 alpha subcomplex subunit 1 [K03945]
* NDUFA1 (102154035): NADH dehydrogenase [ubiquinone] 1 alpha subcomplex subunit 1 [K03945]
* 102154372: F-type H+-transporting ATPase subunit c [K02128]
* 102154486: F-type H+-transporting ATPase subunit g [K02140]
* 102154590: NADH dehydrogenase (ubiquinone) 1 beta subcomplex subunit 5 [K03961]
* 102155410: cytochrome c oxidase subunit 7c [K02272]
* 102156642: cytochrome c oxidase subunit 6b [K02267]
* 102156968: cytochrome c oxidase subunit 6a [K02266]
* 106557778: NADH dehydrogenase (ubiquinone) 1 alpha subcomplex subunit 1 [K03945]
* 106558390: cytochrome c oxidase subunit 8 [K02273]
* 111090910: V-type H+-transporting ATPase subunit G [K02152]
* 111092022: F-type H+-transporting ATPase subunit f [K02130]
* 111096466: NADH dehydrogenase (ubiquinone) 1 beta subcomplex subunit 1 [K03957]
* 119863903: cytochrome c oxidase subunit 7a [K02270]
* 119866697: F-type H+-transporting ATPase subunit f [K02130]
* 119866701: F-type H+-transporting ATPase subunit g [K02140]
* 119868043: F-type H+-transporting ATPase subunit f [K02130]
* 119870103: NADH dehydrogenase (ubiquinone) 1 alpha subcomplex subunit 5 [K03949]
* 119870484: F-type H+-transporting ATPase subunit d [K02138]
* 119870901: cytochrome c oxidase subunit 6b [K02267]
* 119874008: NADH dehydrogenase (ubiquinone) 1 alpha subcomplex subunit 4 [K03948]
* ATP5F1B (403669): ATP synthase subunit beta, mitochondrial [K02133; EC 7.1.2.2]
* ATP6V0E1 (403729): V-type proton ATPase subunit e 1 [K02153]
* ATP12A (403820): potassium-transporting ATPase alpha chain 2 [K01544; EC 7.2.2.19]
* ATP4B (404020): potassium-transporting ATPase subunit beta [K01543; EC 7.2.2.19]
* ATP4A (431686): potassium-transporting ATPase alpha chain 1 [K01542; EC 7.2.2.19]
* NDUFA6 (474483): NADH dehydrogenase [ubiquinone] 1 alpha subcomplex subunit 6 [K03950]
* COX5B (474567): cytochrome c oxidase subunit 5B [K02265]
* ATP6V1B1 (474628): V-type proton ATPase subunit B, kidney isoform isoform X1 [K02147]
* ATP6V1G2 (474840): V-type proton ATPase subunit G 1 [K02152]
* ATP6V1C1 (475061): V-type proton ATPase subunit C 1 isoform X1 [K02148]
* NDUFB9 (475094): NADH dehydrogenase [ubiquinone] 1 beta subcomplex subunit 9 isoform X1 [K03965]
* CYC1 (475121): cytochrome c1, heme protein, mitochondrial [K00413]
* ATP6V1F (475199): V-type proton ATPase subunit F [K02151]
* NDUFA5 (475214): NADH dehydrogenase [ubiquinone] 1 alpha subcomplex subunit 5 [K03949]
* CYCS (475258): cytochrome c [K08738]
* NDUFS5 (475322): NADH dehydrogenase [ubiquinone] iron-sulfur protein 5 [K03938]
* NDUFA12 (475428): NADH dehydrogenase [ubiquinone] 1 alpha subcomplex subunit 12 [K11352]
* ATP6V1C2 (475667): V-type proton ATPase subunit C 2 isoform X6 [K02148]
* COX7A2L (475739): cytochrome c oxidase subunit 7A-related protein, mitochondrial isoform X3 [K02270]
* COX8A (476040): cytochrome c oxidase subunit 8A, mitochondrial [K02273]
* 476372: F-type H+-transporting ATPase subunit f [K02130]
* UQCRFS1 (476503): cytochrome b-c1 complex subunit Rieske, mitochondrial [K00411; EC 7.1.1.8]
* NDUFA13 (476659): NADH dehydrogenase [ubiquinone] 1 alpha subcomplex subunit 13 [K11353]
* NDUFB7 (476686): NADH dehydrogenase [ubiquinone] 1 beta subcomplex subunit 7 [K03963]
* NDUFA7 (476722): NADH dehydrogenase [ubiquinone] 1 alpha subcomplex subunit 7 [K03951]
* NDUFA11 (476735): NADH dehydrogenase [ubiquinone] 1 alpha subcomplex subunit 11 [K03956]
* ATP5F1D (476756): ATP synthase subunit delta, mitochondrial [K02134]
* NDUFC2 (476794): NADH dehydrogenase [ubiquinone] 1 subunit C2 [K03968]
* 477508: cytochrome c oxidase subunit 6a [K02266]
* ATP5MC2 (477595): ATP synthase F(0) complex subunit C2, mitochondrial isoform X1 [K02128]
* NDUFA9 (477718): NADH dehydrogenase [ubiquinone] 1 alpha subcomplex subunit 9, mitochondrial [K03953]
* ATP6V1E1 (477740): V-type proton ATPase subunit E 1 [K02150]
* COX15 (477792): cytochrome c oxidase assembly protein COX15 homolog isoform X2 [K02259; EC 1.17.99.9]
* NDUFB8 (477798): NADH dehydrogenase [ubiquinone] 1 beta subcomplex subunit 8, mitochondrial [K03964]
* ATP6V0D2 (477929): V-type proton ATPase subunit d 2 [K02146]
* ATP5F1C (478009): ATP synthase subunit gamma, mitochondrial isoform X1 [K02136]
* NDUFA2 (478032): NADH dehydrogenase [ubiquinone] 1 alpha subcomplex subunit 2 isoform X1 [K03946]
* COX5A (478370): cytochrome c oxidase subunit 5A, mitochondrial [K02264]
* ATP5PO (478410): ATP synthase subunit O, mitochondrial [K02137]
* NDUFV3 (478421): NADH dehydrogenase [ubiquinone] flavoprotein 3, mitochondrial isoform X1 [K03944]
* PPA2 (478500): inorganic pyrophosphatase 2, mitochondrial isoform X4 [K01507; EC 3.6.1.1]
* NDUFB4 (478577): NADH dehydrogenase [ubiquinone] 1 beta subcomplex subunit 4 [K03960]
* NDUFS6 (478629): NADH dehydrogenase [ubiquinone] iron-sulfur protein 6, mitochondrial [K03939]
* NDUFB5 (478639): NADH dehydrogenase [ubiquinone] 1 beta subcomplex subunit 5, mitochondrial [K03961]
* ATP5MC3 (478807): ATP synthase F(0) complex subunit C3, mitochondrial [K02128]
* PPA1 (479238): inorganic pyrophosphatase [K01507; EC 3.6.1.1]
* NDUFS4 (479335): NADH dehydrogenase [ubiquinone] iron-sulfur protein 4, mitochondrial isoform X11 [K03937]
* COX4I1 (479623): cytochrome c oxidase subunit 4 isoform 1, mitochondrial [K02263]
* ATP6V0D1 (479685): V-type proton ATPase subunit d 1 [K02146]
* COX6A2 (479780): cytochrome c oxidase subunit 6A2, mitochondrial [K02266]
* NDUFAB1 (479805): acyl carrier protein, mitochondrial [K03955]
* UQCRC2 (479815): cytochrome b-c1 complex subunit 2, mitochondrial [K00415]
* ATP6V0C (479877): V-type proton ATPase 16 kDa proteolipid subunit [K02155]
* NDUFB10 (479887): NADH dehydrogenase [ubiquinone] 1 beta subcomplex subunit 10 [K03966]
* ATP5F1A (480149): ATP synthase subunit alpha, mitochondrial [K02132]
* ATP6V1D (480360): V-type proton ATPase subunit D [K02149]
* NDUFA8 (480741): NADH dehydrogenase [ubiquinone] 1 alpha subcomplex subunit 8 [K03952]
* NDUFB11 (480894): NADH dehydrogenase [ubiquinone] 1 beta subcomplex subunit 11, mitochondrial [K11351]
* 481033: NADH dehydrogenase (ubiquinone) 1 alpha subcomplex subunit 1 [K03945]
* ATP6V1E2 (481359): V-type proton ATPase subunit E 2 [K02150]
* 481394: LOW QUALITY PROTEIN: inorganic pyrophosphatase 2, mitochondrial-like isoform X1 [K01507; EC 3.6.1.1]
* 481939: V-type H+-transporting ATPase subunit G [K02152]
* ATP6V0B (482528): V-type proton ATPase 21 kDa proteolipid subunit isoform X2 [K03661]
* 482600: F-type H+-transporting ATPase subunit d [K02138]
* ATP6V0A4 (482779): V-type proton ATPase 116 kDa subunit a [K02154]
* ATP6V0E2 (482789): V-type proton ATPase subunit e 2 [K02153]
* TCIRG1 (483691): V-type proton ATPase 116 kDa subunit a3 [K02154]
* COX4I2 (485825): cytochrome c oxidase subunit 4 isoform 2, mitochondrial isoform X2 [K02263]
* ATP6V1B2 (486137): V-type proton ATPase subunit B, brain isoform [K02147]
* ATP6V0A2 (486245): V-type proton ATPase 116 kDa subunit a2 isoform X2 [K02154]
* UQCR10 (486347): cytochrome b-c1 complex subunit 9 isoform X1 [K00419]
* LHPP (486930): phospholysine phosphohistidine inorganic pyrophosphate phosphatase isoform X3 [K11725; EC 3.6.1.1, 3.1.3.-]
* ATP6V1H (486953): V-type proton ATPase subunit H isoform X2 [K02144]
* 487689: F-type H+-transporting ATPase subunit alpha [K02132]
* ATP6V1A (487981): V-type proton ATPase catalytic subunit A [K02145; EC 7.1.2.2]
* COX10 (489515): protoheme IX farnesyltransferase, mitochondrial [K02257; EC 2.5.1.141]
* ATP6V1G3 (490256): V-type proton ATPase subunit G 3 [K02152]
* ATP5MC1 (491061): ATP synthase F(0) complex subunit C1, mitochondrial [K02128]
* COX17 (503668): cytochrome c oxidase copper chaperone [K02260]
* COXFA4L2 (607407): NADH dehydrogenase [ubiquinone] 1 alpha subcomplex subunit 4-like 2 isoform X2 [K03948]
* ATP6V0A1 (607705): V-type proton ATPase 116 kDa subunit a1 isoform X1 [K02154]
* NDUFC1 (607943): NADH dehydrogenase [ubiquinone] 1 subunit C1, mitochondrial [K03967]
* 608048: F-type H+-transporting ATPase subunit f [K02130]
* NDUFA10 (608244): NADH dehydrogenase [ubiquinone] 1 alpha subcomplex subunit 10 isoform X1 [K03954]
* UQCRC1 (608455): cytochrome b-c1 complex subunit 1, mitochondrial isoform X1 [K00414]
* UQCRH (608530): cytochrome b-c1 complex subunit 6, mitochondrial isoform X1 [K00416]
* COX11 (609555): cytochrome c oxidase assembly protein COX11, mitochondrial [K02258]
* UQCRQ (609744): cytochrome b-c1 complex subunit 8 [K00418]
* COX7C (609990): cytochrome c oxidase subunit 7c [K02272]
* 610725: F-type H+-transporting ATPase subunit c [K02128]
* UQCR11 (611791): cytochrome b-c1 complex subunit 10 [K00420]
* ATP6V1G1 (612591): V-type proton ATPase subunit G 1 [K02152]
* COX7A1 (612614): cytochrome c oxidase subunit 7A1, mitochondrial isoform X1 [K02270]
* 612644: cytochrome c oxidase subunit 6b [K02267]
* COX1 (804478): cytochrome c oxidase subunit I [K02256; EC 7.1.1.9]
* COX2 (804479): cytochrome c oxidase subunit II [K02261]
* COX3 (804480): cytochrome c oxidase subunit III [K02262]
* CYTB (804486): cytochrome b [K00412]
* ATP8 (804487): ATP synthase F0 subunit 8 [K02125]
* ATP6 (804488): ATP synthase F0 subunit 6 [K02126]

Compounds on the reference map, across all species:
H2O; ATP; NAD+; NADH; Oxygen; ADP; Orthophosphate; Diphosphate; Succinate; H+; Fumarate; Triphosphate

Modules complete in this genome:
* NADH:ubiquinone oxidoreductase, mitochondria (M00142)
* NADH dehydrogenase (ubiquinone) Fe-S protein/flavoprotein complex, mitochondria (M00143)
* NADH dehydrogenase (ubiquinone) 1 alpha subcomplex (M00146)
* NADH dehydrogenase (ubiquinone) 1 beta subcomplex (M00147)
* Cytochrome bc1 complex respiratory unit (M00151)
* Cytochrome bc1 complex (M00152)

References:
* Sazanov LA and Hinchliffe P. Structure of the hydrophilic domain of respiratory complex I from Thermus thermophilus. Science 311:1430-6 (2006) doi:10.1126/science.1123809
* Hinchliffe P et al. Identification of a novel subunit of respiratory complex I from Thermus thermophilus. Biochemistry 45:4413-20 (2006) doi:10.1021/bi0600998
